Pathway: Fructose and mannose metabolism - Segatella baroniae
KEGG pathway sbao00051
Organism: Segatella baroniae (Prokaryotes > Bacteria > Bacteroidota > Segatella)
Genes are placed on KEGG's reference pathway by orthology. The organism may not use every step.
Only part of this genome's gene assignments is listed here.
Class: Metabolism > Carbohydrate metabolism

[Reactions]
  D-Mannose 6-phosphate <=> D-Mannose 1-phosphate (R01818, EC 5.4.2.8). Catalysed by phosphomannomutase: glmM (L6469_00085).
  GDP-mannose => GDP-4-dehydro-6-deoxy-D-mannose. GDP-mannose <=> GDP-4-dehydro-6-deoxy-D-mannose + H2O (R00888, EC 4.2.1.47). Catalysed by GDPmannose 4,6-dehydratase: gmd (L6469_11000).
  D-Fructose => D-Fructose 6-phosphate. ATP + D-Fructose <=> ADP + D-Fructose 6-phosphate (R00760, EC 2.7.1.4). Catalysed by fructokinase: L6469_11510.
  D-Fructose 6-phosphate => D-Fructose 1,6-bisphosphate. ATP + D-Fructose 6-phosphate <=> ADP + D-Fructose 1,6-bisphosphate (R00756, EC 2.7.1.11). Catalysed by 6-phosphofructokinase 1: pfkA (L6469_01475).
  D-Fructose 1,6-bisphosphate => D-Fructose 6-phosphate. D-Fructose 1,6-bisphosphate + H2O <=> D-Fructose 6-phosphate + Orthophosphate (R00762, EC 3.1.3.11). Catalysed by fructose-1,6-bisphosphatase III: L6469_01530.
  D-Fructose 1,6-bisphosphate <=> D-Glyceraldehyde 3-phosphate. D-Fructose 1,6-bisphosphate <=> Glycerone phosphate + D-Glyceraldehyde 3-phosphate (R01068, EC 4.1.2.13). Catalysed by fructose-bisphosphate aldolase, class II: L6469_07855.
  D-Fructose 1-phosphate <=> Glycerone phosphate + D-Glyceraldehyde (R02568, EC 4.1.2.13). Catalysed by fructose-bisphosphate aldolase, class II: L6469_07855.
  1,4-beta-D-Mannan => D-Mannose. 1,4-beta-D-Mannan + (n-1) H2O <=> n D-Mannose (R01332, EC 3.2.1.78). Catalysed by mannan endo-1,4-beta-mannosidase: L6469_10290.
  Fructan => D-Fructose. Fructan(n+1) + H2O <=> D-Fructose + Fructan(n) (R00879, EC 3.2.1.80). Catalysed by fructan beta-fructosidase: L6469_11520.
  L-Rhamnose <=> L-Rhamnulose (R02437, EC 5.3.1.14). Catalysed by L-rhamnose isomerase: L6469_06575.
  L-Rhamnulose => L-Rhamnulose 1-phosphate. ATP + L-Rhamnulose <=> ADP + L-Rhamnulose 1-phosphate (R03014, EC 2.7.1.5). Catalysed by rhamnulokinase: rhaB (L6469_06570).
  L-Rhamnulose 1-phosphate => (S)-Lactaldehyde + Glycerone phosphate. L-Rhamnulose 1-phosphate <=> Glycerone phosphate + (S)-Lactaldehyde (R02263, EC 4.1.2.19). Catalysed by rhamnulose-1-phosphate aldolase: rhaD (L6469_06585).
  D-Allose 6-phosphate <=> D-Allulose 6-phosphate (R09030, EC 5.3.1.6). Catalysed by ribose 5-phosphate isomerase B: rpiB (L6469_05020).

[Modules complete in this genome]
  GDP-Man biosynthesis, Fru-6P => GDP-Man (M01000)
